L-homocysteine biosynthesis in Melaminivora alkalimesophila

Class: Amino-acid biosynthesis. Proteins placed by automatic annotation (unreviewed entries).

Sub-pathway: L-homocysteine from S-adenosyl-L-homocysteine
Step 1 of 1: adenosylhomocysteinase (EC 3.13.2.1). Genes: ahcY (DFR36_10961, A0A317R858)
  S-adenosyl-L-homocysteine + H2O = L-homocysteine + adenosine [RHEA:21708]
